One subsystem of Hypericibacter-adhaerens (paromita98/RECONSTRUCTION-OF-GENOME-SCALE-METABOLIC-MODEL), a genome-scale metabolic model of Hypericibacter adhaerens: 33 reactions and 17 genes.

1. L-Glutamate:NAD+ oxidoreductase (deaminating), EC 1.4.1.2
   H2O + NAD + L-Glutamate <-> H+ + NH3 + NADH + 2-Oxoglutarate  (cytosol)
   Genes: NZ_CP042582_1_5703044_5707666
   KEGG R00243; MetaNetX MNXR100085

2. (S)-malate:NAD+ oxidoreductase, EC 1.1.1.37
   NAD + L-Malate <-> H+ + NADH + Oxaloacetate  (cytosol)
   Genes: NZ_CP042582_1_4872494_4873447 or NZ_CP042582_1_5237069_5236122
   KEGG R00342; MetaNetX MNXR101439

3. acetyl-CoA:oxaloacetate C-acetyltransferase (thioester-hydrolysing), EC 2.3.3.3, 2.3.3.16, 2.3.3.1, 4.1.3.7
   H2O + Acetyl-CoA + Oxaloacetate -> H+ + CoA + Citrate  (cytosol)
   KEGG R00351; MetaNetX MNXR96920

4. citrate hydroxymutase, EC 4.2.1.3, 4.2.1.4
   Citrate <-> Isocitrate  (cytosol)
   KEGG R01324; MetaNetX MNXR95384

5. Isocitrate:NADP+ oxidoreductase (decarboxylating), EC 1.1.1.42
   NADP + Isocitrate -> CO2 + 2-Oxoglutarate + NADPH  (cytosol)
   KEGG R00267; MetaNetX MNXR100781

6. Isocitrate:NADP+ oxidoreductase (decarboxylating), EC 1.1.1.42
   NADP + Isocitrate <-> H+ + NADPH + Oxalosuccinate  (cytosol)
   KEGG R01899; MetaNetX MNXR105340

7. oxalosuccinate carboxy-lyase (2-oxoglutarate-forming), EC 1.1.1.42
   H+ + Oxalosuccinate -> CO2 + 2-Oxoglutarate  (cytosol)
   KEGG R00268; MetaNetX MNXR105305

8. Isocitrate:NADP+ oxidoreductase, EC 1.1.1.42
   NADP + D-threo-Isocitric acid <-> H+ + NADPH + Oxalosuccinate  (cytosol)

9. Isocitrate:NADP+ oxidoreductase, EC 1.1.1.42
   NADP + D-erythro-Isocitric acid <-> H+ + NADPH + Oxalosuccinate  (cytosol)

10. isocitrate hydro-lyase (cis-aconitate-forming), EC 4.2.1.3, 4.2.1.4
   Isocitrate <-> H2O + cis-Aconitate  (cytosol)
   KEGG R01900; MetaNetX MNXR95387

11. citrate hydro-lyase (cis-aconitate-forming), EC 4.2.1.3, 4.2.1.4
   Citrate <-> H2O + cis-Aconitate  (cytosol)
   KEGG R01325; MetaNetX MNXR95386

12. isocitrate hydro-lyase (cis-aconitate-forming), EC 4.2.1.3, 4.2.1.4
   D-threo-Isocitric acid <-> H2O + cis-Aconitate  (cytosol)

13. isocitrate hydro-lyase (cis-aconitate-forming), EC 4.2.1.3, 4.2.1.4
   D-erythro-Isocitric acid <-> H2O + cis-Aconitate  (cytosol)

14. citrate hydroxymutase, EC 4.2.1.3, 4.2.1.4
   Citrate <-> D-threo-Isocitric acid  (cytosol)

15. Isocitrate:NADP+ oxidoreductase (decarboxylating), EC 1.1.1.42
   NADP + D-threo-Isocitric acid -> CO2 + 2-Oxoglutarate + NADPH  (cytosol)

16. citrate hydroxymutase, EC 4.2.1.3, 4.2.1.4
   Citrate <-> D-erythro-Isocitric acid  (cytosol)

17. Isocitrate:NADP+ oxidoreductase (decarboxylating), EC 1.1.1.42
   NADP + D-erythro-Isocitric acid -> CO2 + 2-Oxoglutarate + NADPH  (cytosol)

18. (3S)-3-carboxy-3-hydroxypropanoyl-CoA glyoxylate-lyase (acetyl-CoA-forming), EC 4.1.3.24
   Malyl-CoA <-> Glyoxalate + Acetyl-CoA  (cytosol)
   Genes: NZ_CP042582_1_4748256_4747288 or NZ_CP042582_1_5109693_5108776
   KEGG R00473; MetaNetX MNXR106546

19. L-erythro-3-Methylmalyl-CoA glyoxylate-lyase (propanoyl-CoA-forming), EC 4.1.3.24
   H+ + Glyoxalate + Propionyl-CoA <-> L-erythro-3-Methylmalyl-CoA  (cytosol)
   Genes: NZ_CP042582_1_4748256_4747288 or NZ_CP042582_1_5109693_5108776
   KEGG R00934; MetaNetX MNXR106758

20. rxn03440, EC 4.2.1.148
   L-erythro-3-Methylmalyl-CoA <-> H2O + Mesaconyl-CoA  (cytosol)
   Genes: NZ_CP042582_1_5251411_5250371
   KEGG R05076; MetaNetX MNXR109302

21. (R)-Methylmalonyl-CoA CoA-carbonylmutase, EC 5.4.99.2
   L-methylmalonyl-CoA <-> Succinyl-CoA  (cytosol)
   Genes: NZ_CP042582_1_4775130_4773013 or NZ_CP042582_1_4912796_4910910
   KEGG R00833; MetaNetX MNXR101661

22. Succinate:CoA ligase (ADP-forming), EC 6.2.1.5
   ATP + CoA + Succinate <-> Phosphate + ADP + Succinyl-CoA  (cytosol)
   Genes: NZ_CP042582_1_5234652_5233786 and NZ_CP042582_1_5235821_5234664
   KEGG R00405; MetaNetX MNXR104635

23. (S)-malate hydro-lyase (fumarate-forming), EC 4.2.1.2
   L-Malate <-> H2O + Fumarate  (cytosol)
   Genes: NZ_CP042582_1_1360981_1359605
   KEGG R01082; MetaNetX MNXR99705

24. fumarate reductase, EC 1.3.5.1
   Fumarate + Menaquinol 8 -> Succinate + Menaquinone 8  (cytosol)
   Genes: NZ_CP042582_1_5242369_5241689 or NZ_CP042582_1_5247734_5245953

25. fumarate reductase complex (i.e. FRD, involved in anaerobic respiration, repressed in aerobic respiration), EC 1.3.5.1
   Succinate + Ubiquinone-8 -> Fumarate + Ubiquinol-8  (cytosol)
   Genes: NZ_CP042582_1_5242369_5241689 or NZ_CP042582_1_5247734_5245953

26. fumarate reductase, EC 1.3.5.1
   Fumarate + 2-Demethylmenaquinol 8 -> Succinate + 2-Demethylmenaquinone 8  (cytosol)
   Genes: NZ_CP042582_1_5242369_5241689 or NZ_CP042582_1_5247734_5245953

27. Succinic dehydrogenase, EC 1.3.5.1
   Succinate + Ubiquinone-6 -> Fumarate + Ubiquinol-6  (cytosol)
   Genes: NZ_CP042582_1_5242369_5241689 or NZ_CP042582_1_5247734_5245953

28. succinate dehydrogenase (menaquinol 7:0 proton), EC 1.3.5.1
   Fumarate [cytosol] + mql7 [extracellular space] <-> Succinate [cytosol] + Menaquinone 7 [extracellular space]
   Genes: NZ_CP042582_1_5242369_5241689 or NZ_CP042582_1_5247734_5245953

29. succinate dehydrogenase (methylmenaquinol 7: 0proton), EC 1.3.5.1
   Fumarate [cytosol] + methymenaquinol 7 [extracellular space] -> Succinate [cytosol] + methylmenaquinone 7 [extracellular space]
   Genes: NZ_CP042582_1_5242369_5241689 or NZ_CP042582_1_5247734_5245953

30. Propanoyl-CoA:carbon-dioxide ligase (ADP-forming), EC 6.4.1.3
   ATP + H2CO3 + Propionyl-CoA -> Phosphate + H+ + ADP + D-methylmalonyl-CoA  (cytosol)
   Genes: (NZ_CP042582_1_2110113_2111642 or NZ_CP042582_1_2123568_2125187) and NZ_CP042582_1_2112442_2114421
   KEGG R01859; MetaNetX MNXR103100

31. Methylmalonyl-CoA epimerase, EC 5.1.99.1
   L-methylmalonyl-CoA <-> D-methylmalonyl-CoA  (cytosol)
   Genes: NZ_CP042582_1_2601987_2601586
   KEGG R02765; MetaNetX MNXR101657

32. Itaconate:CoA ligase (ADP-forming), EC 6.2.1.5
   H+ + ATP + CoA + Itaconate <-> Phosphate + ADP + Itaconyl-CoA  (cytosol)
   Genes: NZ_CP042582_1_5234652_5233786 and NZ_CP042582_1_5235821_5234664
   KEGG R02404; MetaNetX MNXR100884

33. butanoyl-CoA:carbon-dioxide ligase (ADP-forming), EC 6.4.1.3
   4 H+ + ATP + H2CO3 + Butyryl-CoA -> Phosphate + ADP + Ethylmalonyl-CoA  (cytosol)
   Genes: (NZ_CP042582_1_2110113_2111642 or NZ_CP042582_1_2123568_2125187) and NZ_CP042582_1_2112442_2114421
   KEGG R08924; MetaNetX MNXR112415

Subsystem: methylaspartate cycle